Pyrimidine metabolism in Microbacterium azadirachtae ARN176
Subsystem of EMBL GEMs Microbacterium azadirachtae ARN176, a genome-scale metabolic model of Microbacterium azadirachtae ARN176. It holds 3 reactions and 2 genes.
The model file names no subsystems; reactions are grouped by the subsystem or pathway that their identifiers have in BiGG, VMH, KEGG or MetaCyc, so a group may be only a fragment of its pathway.

1. DCTP deaminase (DCTPD2), EC 3.5.4.13
   CTP + H+ + H2O → Ammonium + UTP  (cytosol)
   Genes: WP_045270915.1

2. ITP:cytidine 5'-phosphotransferase (ITCY), EC 2.7.1.48
   Cytidine + ITP → CMP + H+ + IDP  (cytosol)
   Genes: WP_045270774.1

3. Uridine kinase (ITP:Uridine) (URIK3), EC 2.7.1.48
   ITP + Uridine → H+ + IDP + UMP  (cytosol)
   Genes: WP_045270774.1